Streptomycin biosynthesis - Candidatus Endomicrobiellum trichonymphae Rs-D17 genomovar Ri2008
KEGG pathway rsd00521
Organism: Candidatus Endomicrobiellum trichonymphae Rs-D17 genomovar Ri2008 (Prokaryotes > Bacteria > Elusimicrobiota > Endomicrobiellum)
Derived from the reference map by orthology, which does not show that the pathway is active here.
Only part of this genome's gene assignments is listed here.
Class: Metabolism > Biosynthesis of other secondary metabolites

Reactions
1D-myo-Inositol 3-phosphate => myo-Inositol. 1D-myo-Inositol 3-phosphate + H2O <=> myo-Inositol + Orthophosphate (R01187, EC 3.1.3.25). Catalysed by myo-inositol-1(or 4)-monophosphatase: TGRD_658, TGRD_668.
